Cytoskeleton organisation > microfilament network > actin organisation > regulator protein (WALLIN)
Zostera marina, MapMan bin assignment (PLAZA 5.0)

Identifier: 20.2.3.3
Parent bin: Cytoskeleton organisation > microfilament network > actin organisation

Genes assigned to this bin (1):
- Zosma03g36710
